Chorismate biosynthesis in Convivina intestini

Class: Metabolic intermediate biosynthesis. Proteins placed by automatic annotation (unreviewed entries).

Sub-pathway: chorismate from D-erythrose 4-phosphate and phosphoenolpyruvate
Step 2 of 7: 3-dehydroquinate synthase (EC 4.2.3.4). Genes: aroB (C7384_10185, A0A2U1DF44)
  7-phospho-2-dehydro-3-deoxy-D-arabino-heptonate = 3-dehydroquinate + phosphate [RHEA:21968]
Step 4 of 7: shikimate dehydrogenase (NADP(+)) (EC 1.1.1.25). Genes: aroE (C7384_10183, A0A2U1DER3)
  shikimate + NADP(+) = 3-dehydroshikimate + NADPH + H(+) [RHEA:17737]
Step 5 of 7: shikimate kinase (EC 2.7.1.71). Genes: aroK (C7384_10189, A0A2U1DER1)
  shikimate + ATP = 3-phosphoshikimate + ADP + H(+) [RHEA:13121]
Step 6 of 7: 3-phosphoshikimate 1-carboxyvinyltransferase (EC 2.5.1.19). Genes: aroA (C7384_10187, A0A2U1DEU2)
  3-phosphoshikimate + phosphoenolpyruvate = 5-O-(1-carboxyvinyl)-3-phosphoshikimate + phosphate [RHEA:21256]
Step 7 of 7: chorismate synthase (EC 4.2.3.5). Genes: aroC (C7384_10186, A0A2U1DEQ9)
  5-O-(1-carboxyvinyl)-3-phosphoshikimate = chorismate + phosphate [RHEA:21020]
